Organism: Rattus norvegicus (translated from human by orthology)
Evidence: text mining, prediction, high-throughput screens or automatic expansion of pathway diagrams; not curated as such by hand

Text-mined or predicted regulation:
- Transcription factors without a cited paper, each regulates transcription of [this gene product]: A0A8I5ZMQ8, Egr1, Prdm14, Tfap2c [PAZAR, DoRothEA confidence D]

Target: A6I1J3
Identifier: A6I1J3